MapMan bin: Protein translocation > peroxisome > importomer translocation system > receptor export system > Pex1-Pex6 subcomplex > component Pex1
Species: Oryza brachyantha
Database: MapMan bin assignment (PLAZA 5.0)
Identifier: 23.4.1.5.1.1
Parent bin: Protein translocation > peroxisome > importomer translocation system > receptor export system > Pex1-Pex6 subcomplex

Genes assigned to this bin (1):
- LOC102705838 (peroxisome biogenesis protein 1)
